# NTL8 targets

Organism: Arabidopsis thaliana
Source: PlantRegMap
Method: promoter motif matches that lie in conserved elements or pass the FunTFBS conservation filter

Targets with a functional binding site (FunTFBS) (45):
PDLP1, AT1G30080, PERK11, AT2G05910, AT3G25960, AT5G67385, AT4G18450, AT3G55650, AT3G04440, AT4G37445, AT5G35690, AT1G69630, CSLB02, AT1G50930, PLC5, AT3G27870, RR16, ENODL20, AT3G12320, SUT2, AT5G46530, AT3G49970, AT2G34530, CYP96A5, WRKY11,
AT4G14420, AT4G31080, GH9B5, PCME, OBP2, GSTU23, RTFL9, MAP65-9, AT2G34540, AT2G34670, AT1G10790, CYP96A2, AT2G28810, AT4G31070, AT5G44300, AT3G19920, ABR1, AT3G03700, XTH10, AT1G75260

Targets with a motif in a conserved element (263):
3xHMG-box2, A7, AAC3, ABCG20, ACO1, ACS11, AGL101, AGL105, AGL34, AGL36, AGL90, AIP2, AT1G02570, AT1G04990, AT1G05860, AT1G06330, AT1G07560, AT1G10690, AT1G13530, AT1G16000, AT1G16680, AT1G17300, AT1G17620, AT1G19690, AT1G21340,
AT1G30670, AT1G34350, AT1G44960, AT1G49980, AT1G60240, AT1G61080, AT1G69480, AT1G70550, AT1G73340, AT1G74910, AT1G76350, AT1G76640, AT1G77150, AT1G77855, AT1G79620, AT1G80810, AT2G01554, AT2G05765, AT2G07669, AT2G07675, AT2G07739, AT2G07751, AT2G07764, AT2G15500, AT2G17295,
AT2G18193, AT2G19460, AT2G20970, AT2G21480, AT2G26267, AT2G28570, AT2G31862, AT2G33170, AT2G34450, AT2G34460, AT2G40200, AT2G42150, AT2G44930, AT2G46995, AT3G01085, AT3G01860, AT3G02930, AT3G03060, AT3G05170, AT3G08520, AT3G10680, AT3G14170, AT3G14780, AT3G15760, AT3G15770,
AT3G18670, AT3G18700, AT3G19360, AT3G24332, AT3G26430, AT3G43930, AT3G45470, AT3G45850, AT3G45851, AT3G46600, AT3G47670, AT3G51640, AT3G52490, AT3G55550, AT3G56230, AT3G56580, AT3G56760, AT3G57360, AT3G60070, AT3G60328, AT3G61198, AT3G62630, AT4G00290, AT4G00467, AT4G02950,
AT4G03505, AT4G04404, AT4G04980, AT4G09810, AT4G14000, AT4G14920, AT4G19220, AT4G19630, AT4G20770, AT4G22440, AT4G24170, AT4G24910, AT4G26288, AT4G28650, AT4G29710, AT4G30993, AT4G31441, AT4G33490, AT4G36230, AT4G39110, AT5G06370, AT5G06430, AT5G09940, AT5G11280, AT5G13140,
AT5G14510, AT5G15805, AT5G15810, AT5G19473, AT5G22390, AT5G24080, AT5G38610, AT5G39230, AT5G39785, AT5G40690, AT5G40980, AT5G42092, AT5G42210, AT5G44973, AT5G47890, AT5G48690, AT5G49320, AT5G53270, AT5G56790, AT5G58000, AT5G61490, AT5G63380, AT5G66562, AT5G66564, AT5G66567,
ATCG00930, ATCG00940, ATCG01190, ATCG01200, ATLIG4, ATMG00060, ATMG00370, ATMG00380, ATMG01390, ATMG01400, ATRZ-1A, BCA5, BI1, bZIP6, bZIP7, CalS7, CAX6, CDC20.5, CLE13, CLE25, CLPB4, CNGC7, CPK17, CPK34, CTL2,
CYP718, CYP88A3, DYT1, ECT2, EDA5, ERF1-1, ERF6, EXPA10, EXPA12, EXPB2, FH, FH6, FHA2, FPA, FU, GA3OX1, GDU1, GPX3, HDG7, HSF1, HT1, INP1, KCS16, LAS, LHCA3,
LRX1, MAP70-5, MEE34, MEE4, MEF18, MIND, MIR171a, MIR391, MIR860, MLO14, MS3, MSS1, MTM1, MUB4, MUR3, MYA1, MYB60, MYB83, NAC050, NAP7, NAS2, NCED4, ndhD, NDT2, NF-YB6,
NUDX15, OCP3, OFP5, PAP1, PAR1, PBE1, PDE247, PDIL1-4, PDV1, PERK5, PHOT1, POM1, PPa3, PTAC16, PYM, RAT5, RHM3, RLP55, ROPGEF8, RPN8A, RR17, SMB, SPS3F, SRF4, SSL1,
SULTR4;2, TCX2, TET5, TGA9, TOC33, TRFL1, TRIP-1, TTL3, UVR8, WRKY18, WRKY33, XCP2, YUC8

Transcription factor gene: AT2G27300
Family: NAC
Product: NTM1-like 8
